Nitrogen metabolism in Mariprofundus ferrooxydans PV 1
Subsystem of EMBL GEMs Mariprofundus ferrooxydans PV 1, a genome-scale metabolic model of Mariprofundus ferrooxydans PV 1. It holds 3 reactions and 3 genes.
The model file names no subsystems; reactions are grouped by the subsystem or pathway that their identifiers have in BiGG, VMH, KEGG or MetaCyc, so a group may be only a fragment of its pathway.

reaction | equation | compartment | EC | gene rule | PMID
AGMDA: Agmatine deaminase | Agmatine + H2O -> H+ + Ammonium + N-Carbamoylputrescine | cytosol | 3.5.3.12 | WP_040881375.1 | -
CBPAH: N-carbamoylputrescine amidohydrolase | 2 H+ + 2 H2O + N-Carbamoylputrescine -> Bicarbonate + Ammonium + Putrescine | cytosol | - | WP_009849296.1 | -
GLYCL_2: GLYCL 2 | CO2 + 5,10-Methylenetetrahydrofolate + NADH + Ammonium -> Glycine + NAD+ + 5,6,7,8-Tetrahydrofolate | cytosol | 2.1.2.10 | WP_009850109.1 | -

Genes: WP_040881375.1, WP_009849296.1, WP_009850109.1